Ubiquinone synthesis in Panthera pardus
Subsystem of 9691 (GEMsforTrophicLevels), a genome-scale metabolic model of Panthera pardus. It holds 10 reactions and 3 genes.

1. 3- (4-Hydroxyphenyl-)Lactate Formation (34HPLFM), EC 1.1.1.222, 1.1.1.237
   4-hydroxyphenylpyruvate + H+ + NADH -> NAD+ + 4-hydroxyphenyllactate  (mitochondria)
   Evidence: PMID 11583838, 12232327

2. 4-Hydroxycinnamate Formation (T4HCINNMFM), EC 4.2.1.-
   4-hydroxyphenyllactate -> H2O + 4-coumarate  (mitochondria)
   Evidence: PMID 11583838, 12232327

3. P-Coumaroyl Coenzyme A Formation (COUCOAFm), EC 6.2.1.12
   ATP + CoA + 4-coumarate -> AMP + PPi + 4-coumaroyl-CoA  (mitochondria)
   Evidence: PMID 11583838, 12232327

4. 4-Hydroxybenzoyl Coenzyme A Formation (4HBZCOAFm)
   CoA + H2O + NAD+ + 4-coumaroyl-CoA -> acetyl-CoA + H+ + NADH + 4-hydroxybenzoyl-CoA  (mitochondria)
   Evidence: PMID 11583838, 12232327

5. 4-Hydroxybenzoate Formation (4HBZFm), EC 3.1.2.23
   H2O + 4-hydroxybenzoyl-CoA -> 4-hydroxybenzoate + CoA + H+  (mitochondria)
   Evidence: PMID 11583838, 12232327

6. Hydroxylation of 3-Decaprenyl-4-Hydroxybenzoate (NADH) (3DPHBH1)
   3-decaprenyl-4-hydroxybenzoate + H+ + NADH + O2 -> 3,4-dihydroxy-5-all-trans-decaprenylbenzoate + H2O + NAD+  (mitochondria)
   Evidence: PMID 11051212

7. Ubiquinone Biosynthesis Monooxgenase Coq6 (COQ6m)
   2-methoxy-6-(all-trans-decaprenyl)phenol + O2 -> H2O + 2-Decaprenyl-6-Methoxy-1,4-Benzoquinone  (mitochondria)
   Genes: COQ6
   Evidence: PMID 11051212, 1965190, 7380842

8. Ubiquinone Biosynthesis Methyltransferase Coq5 (COQ5m)
   SAM + 2-Decaprenyl-6-Methoxy-1,4-Benzoquinone -> H+ + SAH + 2-Decaprenyl-6-Methoxy-3-Methyl-1,4-Benzoquinone  (mitochondria)
   Evidence: PMID 10777520, 1965190, 7380842

9. Ubiquinone Biosynthesis Coq7 (COQ7m), EC 3.1.1.1
   H+ + NADPH + O2 + 2-Decaprenyl-6-Methoxy-3-Methyl-1,4-Benzoquinone -> H2O + NADP+ + 2-Decaprenyl-5-Hydroxy-6-Methoxy-3-Methyl-1,4-Benzoquinone  (mitochondria)
   Genes: COQ7
   Evidence: PMID 11051212, 1965190, 7380842

10. Methyltransferase Coq3 (COQ3m)
   SAM + 2-Decaprenyl-5-Hydroxy-6-Methoxy-3-Methyl-1,4-Benzoquinone -> H+ + SAH + ubiquinone  (mitochondria)
   Genes: COQ3
   Evidence: PMID 10777520, 11051212, 1965190, 7380842